Cysteine and methionine metabolism - Basfia succiniciproducens
KEGG pathway bsun00270
Organism: Basfia succiniciproducens (Prokaryotes > Bacteria > other Gammaproteobacteria > Basfia)
Projected from a reference pathway through KEGG orthologs, so not all of it need apply to this organism.
Class: Metabolism > Amino acid metabolism

Cysteine and methionine are sulfur-containing amino acids. Cysteine is synthesized from serine through different pathways in different organism groups. In bacteria and plants, cysteine is converted from serine (via acetylserine) by transfer of hydrogen sulfide. In animals, methionine-derived homocysteine is used as sulfur source and its condensation product with serine (cystathionine) is converted to cysteine. Cysteine is metabolized to pyruvate in multiple routes. Methionine is an essential amino acid, which animals cannot synthesize. In bacteria and plants, methionine is synthesized from aspartate. S-Adenosylmethionine (SAM), synthesized from methionine and ATP, is a methyl group donor in many important transfer reactions including DNA methylation for regulation of gene expression. SAM may also be used to regenerate methionine in the methionine salvage pathway.

## Methionine biosynthesis, aspartate => homoserine => methionine (module M00017, complete in this genome)
(1) L-Aspartate => 4-Phospho-L-aspartate. ATP + L-Aspartate <=> ADP + 4-Phospho-L-aspartate (R00480, EC 2.7.2.4). Catalysed by aspartate kinase: A4G13_05510; bifunctional aspartokinase / homoserine dehydrogenase 1: A4G13_05840.
(2) 4-Phospho-L-aspartate => L-Aspartate 4-semialdehyde. L-Aspartate 4-semialdehyde + Orthophosphate + NADP+ <=> 4-Phospho-L-aspartate + NADPH + H+ (R02291, EC 1.2.1.11). Catalysed by aspartate-semialdehyde dehydrogenase: A4G13_08855.
(3) L-Aspartate 4-semialdehyde <=> L-Homoserine. L-Homoserine + NAD+ <=> L-Aspartate 4-semialdehyde + NADH + H+ (R01773, EC 1.1.1.3). Catalysed by bifunctional aspartokinase / homoserine dehydrogenase 1: A4G13_05840. Alternatively: L-Homoserine + NADP+ <=> L-Aspartate 4-semialdehyde + NADPH + H+ (R01775, EC 1.1.1.3). Catalysed by bifunctional aspartokinase / homoserine dehydrogenase 1: A4G13_05840.
(4) L-Homoserine <=> O-Succinyl-L-homoserine. Succinyl-CoA + L-Homoserine <=> CoA + O-Succinyl-L-homoserine (R01777, EC 2.3.1.46). Catalysed by homoserine O-acetyltransferase/O-succinyltransferase: A4G13_02380.
(5) O-Succinyl-L-homoserine => L-Cystathionine. O-Succinyl-L-homoserine + L-Cysteine <=> L-Cystathionine + Succinate (R03260, EC 2.5.1.48). Catalysed by cystathionine gamma-synthase: A4G13_05570.
(6) From the product of step 3: L-Homoserine => O-Phospho-L-homoserine. ATP + L-Homoserine <=> ADP + O-Phospho-L-homoserine (R01771, EC 2.7.1.39). Catalysed by homoserine kinase: A4G13_05835.
(7) O-Phospho-L-homoserine => L-Cystathionine. Reaction R13363. No gene is listed for this step.
(8) L-Cystathionine => L-Homocysteine. L-Cystathionine + H2O <=> L-Homocysteine + Ammonia + Pyruvate (R01286, EC 4.4.1.13). Catalysed by cysteine-S-conjugate beta-lyase: A4G13_05065.
(9) L-Homocysteine => L-Methionine. 5-Methyltetrahydrofolate + L-Homocysteine <=> Tetrahydrofolate + L-Methionine (R00946, EC 2.1.1.13). Catalysed by 5-methyltetrahydrofolate--homocysteine methyltransferase: A4G13_02770.

## Cysteine biosynthesis, serine => cysteine (module M00021, complete in this genome)
(1) L-Serine <=> O-Acetyl-L-serine. L-Serine + Acetyl-CoA <=> O-Acetyl-L-serine + CoA (R00586, EC 2.3.1.30). Catalysed by serine O-acetyltransferase: A4G13_08050.
(2) O-Acetyl-L-serine + Hydrogen sulfide => L-Cysteine. O-Acetyl-L-serine + Hydrogen sulfide <=> L-Cysteine + Acetate (R00897, EC 2.5.1.47). Catalysed by cysteine synthase: A4G13_06175.

## Further reactions
* L-Methionine => S-Adenosyl-L-methionine. Orthophosphate + Diphosphate + S-Adenosyl-L-methionine <=> ATP + L-Methionine + H2O (R00177, EC 2.5.1.6). Catalysed by S-adenosylmethionine synthetase: A4G13_01165.
* 5'-Methylthioadenosine => 5-Methylthio-D-ribose. 5'-Methylthioadenosine + H2O <=> Adenine + 5-Methylthio-D-ribose (R01401, EC 3.2.2.9). Catalysed by adenosylhomocysteine nucleosidase: A4G13_05150.
* 5'-Methylthioadenosine => S-Methyl-5-thio-D-ribose 1-phosphate. 5'-Methylthioadenosine + Orthophosphate <=> Adenine + S-Methyl-5-thio-D-ribose 1-phosphate (R01402, EC 2.4.2.28). Catalysed by purine-nucleoside/S-methyl-5'-thioadenosine phosphorylase / adenosine deaminase: A4G13_06495.
* S-Adenosyl-L-homocysteine => S-Ribosyl-L-homocysteine. S-Adenosyl-L-homocysteine + H2O <=> S-Ribosyl-L-homocysteine + Adenine (R00194, EC 3.2.2.9). Catalysed by adenosylhomocysteine nucleosidase: A4G13_05150.
* Methanethiol => L-Methionine. O-Acetyl-L-homoserine + Methanethiol <=> L-Methionine + Acetate (R00651, EC 2.5.1.49). Catalysed by O-acetylhomoserine (thiol)-lyase: A4G13_04355.
* L-Homoserine => O-Acetyl-L-homoserine. Acetyl-CoA + L-Homoserine <=> CoA + O-Acetyl-L-homoserine (R01776, EC 2.3.1.31). Catalysed by homoserine O-acetyltransferase/O-succinyltransferase: A4G13_02380.
* O-Acetyl-L-homoserine => L-Homocysteine. O-Acetyl-L-homoserine + Hydrogen sulfide <=> L-Homocysteine + Acetate (R01287, EC 2.5.1.49). Catalysed by O-acetylhomoserine (thiol)-lyase: A4G13_04355.
* O-Acetyl-L-homoserine => L-Homocysteine. O-Acetyl-L-homoserine + Thiosulfate + Thioredoxin + H+ <=> L-Homocysteine + Sulfite + Thioredoxin disulfide + Acetate (R02026). Catalysed by cystathionine gamma-synthase: A4G13_05570; O-acetylhomoserine (thiol)-lyase: A4G13_04355.
* O-Acetyl-L-homoserine => L-Cystathionine. O-Acetyl-L-homoserine + L-Cysteine <=> L-Cystathionine + Acetate (R03217, EC 2.5.1.48). Catalysed by cystathionine gamma-synthase: A4G13_05570.
* O-Succinyl-L-homoserine => 2-Oxobutanoate. O-Succinyl-L-homoserine + H2O <=> 2-Oxobutanoate + Succinate + Ammonia (R00999, EC 2.5.1.48). Catalysed by cystathionine gamma-synthase: A4G13_05570.
* 2-Oxobutanoate <=> (S)-2-Aminobutanoate. (S)-2-Aminobutanoate + 2-Oxoglutarate <=> 2-Oxobutanoate + L-Glutamate (R10991, EC 2.6.1.42). Catalysed by branched-chain amino acid aminotransferase: A4G13_02250.
* (S)-2-Aminobutanoate => gamma-L-Glutamyl-L-2-aminobutyrate. ATP + L-Glutamate + (S)-2-Aminobutanoate <=> ADP + Orthophosphate + gamma-L-Glutamyl-L-2-aminobutyrate (R10993, EC 6.3.2.2). Catalysed by glutamate---cysteine ligase: A4G13_05750.
* O-Succinyl-L-homoserine => L-Homocysteine. O-Succinyl-L-homoserine + Hydrogen sulfide <=> L-Homocysteine + Succinate (R01288, EC 2.5.1.48). Catalysed by cystathionine gamma-synthase: A4G13_05570.
* L-Cysteine <=> Pyruvate. L-Cysteine + H2O <=> Hydrogen sulfide + Pyruvate + Ammonia (R00782, EC 4.4.1.13). Catalysed by cysteine-S-conjugate beta-lyase: A4G13_05065.
* 3-Sulfino-L-alanine => 3-Sulfinylpyruvate. 3-Sulfino-L-alanine + 2-Oxoglutarate <=> 3-Sulfinylpyruvate + L-Glutamate (R02619, EC 2.6.1.1). Catalysed by aspartate aminotransferase: A4G13_02930.
* L-Cysteine <=> Mercaptopyruvate. L-Cysteine + 2-Oxoglutarate <=> Mercaptopyruvate + Glutamate (R00896, EC 2.6.1.1). Catalysed by aspartate aminotransferase: A4G13_02930.
* L-Cysteate <=> 3-Sulfopyruvate. L-Cysteate + 2-Oxoglutarate <=> 3-Sulfopyruvate + L-Glutamate (R02433, EC 2.6.1.1). Catalysed by aspartate aminotransferase: A4G13_02930.
* L-Cysteine <=> D-Cysteine (R00903, EC 5.1.1.10). Catalysed by amino-acid racemase: A4G13_08890.
* L-Cystine => Thiocysteine. L-Cystine + H2O <=> Pyruvate + Ammonia + Thiocysteine (R02408, EC 4.4.1.13). Catalysed by cysteine-S-conjugate beta-lyase: A4G13_05065.
* L-Serine => Dehydroalanine. L-Serine <=> Dehydroalanine + H2O (R00590, EC 4.3.1.17). Catalysed by L-serine dehydratase: A4G13_04180.
* O-Phospho-L-serine <=> 3-Phosphonooxypyruvate. O-Phospho-L-serine + 2-Oxoglutarate <=> 3-Phosphonooxypyruvate + L-Glutamate (R04173, EC 2.6.1.52). Catalysed by phosphoserine aminotransferase: A4G13_05330.
* 3-Phosphonooxypyruvate <=> 3-Phospho-D-glycerate. 3-Phospho-D-glycerate + NAD+ <=> 3-Phosphonooxypyruvate + NADH + H+ (R01513, EC 1.1.1.95). Catalysed by D-3-phosphoglycerate dehydrogenase / 2-oxoglutarate reductase: A4G13_06045.
* O-Phospho-L-serine => L-Cysteine. O-Phospho-L-serine + Hydrogen sulfide <=> L-Cysteine + Orthophosphate (R07274, EC 2.5.1.47). Catalysed by cysteine synthase: A4G13_06175.
* (2R)-3-Sulfolactate <=> 3-Sulfopyruvate. (2R)-3-Sulfolactate + NAD+ <=> 3-Sulfopyruvate + NADH + H+ (R07136, EC 1.1.1.37). Catalysed by malate dehydrogenase: A4G13_03955.

## Modules complete in this genome
* Cysteine biosynthesis, serine => cysteine (M00021)
* Methionine biosynthesis, aspartate => homoserine => methionine (M00017)
